iPN730 (YeastsModels): Thiamine metabolism
Organism: Lachancea kluyveri
7 reactions and 4 genes.
The model file names no subsystems; reactions are grouped by the subsystem or pathway that their identifiers have in BiGG, VMH, KEGG or MetaCyc, so a group may be only a fragment of its pathway.

1. thiamine diphosphokinase (rxn00440_c0), EC 2.7.6.2
   ATP + Thiamin -> AMP + H plus + TPP  (cytosol)
   Genes: PCCGCIGL_05708

2. thiamine phosphate diphosphorylase (rxn02305_c0), EC 2.5.1.3
   4 Amino 2 methyl 5 diphosphomethylpyrimidine + 4 Methyl 5 2 phosphoethyl thiazole + H plus -> PPi + Thiamine_phosphate  (cytosol)
   Genes: PCCGCIGL_00246

3. thiamine diphosphate kinase (rxn00437_c0), EC 2.7.4.15, 2.7.6.2
   ATP + TPP -> ADP + Thiamin_triphosphate  (cytosol)
   Genes: PCCGCIGL_05708

4. hydroxyethylthiazole kinase (rxn03075_c0), EC 2.7.1.50
   4 Methyl 5 2 hydroxyethyl thiazole + ATP -> 4 Methyl 5 2 phosphoethyl thiazole + ADP + H plus  (cytosol)
   Genes: PCCGCIGL_00246

5. hydroxymethylpyrimidine kinase ATP (rxn02484_c0), EC 2.7.1.49
   Toxopyrimidine + ATP -> 4 Amino 5 phosphomethyl 2 methylpyrimidine + ADP + H plus  (cytosol)
   Genes: PCCGCIGL_02086

6. phosphomethylpyrimidine kinase (rxn03108_c0), EC 2.7.4.7
   4 Amino 5 phosphomethyl 2 methylpyrimidine + ATP -> 4 Amino 2 methyl 5 diphosphomethylpyrimidine + ADP  (cytosol)
   Genes: PCCGCIGL_02086

7. thiamin phosphatase extracellular (rxn30439_e0), EC 3.1.3.-, 3.1.3.100, 3.1.3.2
   H2O + Thiamine_phosphate -> Phosphate + Thiamin  (extra_organism)
   Genes: PCCGCIGL_06529

Genes: PCCGCIGL_05708, PCCGCIGL_00246, PCCGCIGL_02086, PCCGCIGL_06529